MapMan bin: RNA processing > organelle machinery > RNA modification > C-to-U RNA editing > PPR-type RNA editing factor activities > RNA editing factor (PPME)
Species: Acer truncatum
Database: MapMan bin assignment (PLAZA 5.0)
Identifier: 16.11.3.3.4.58
Parent bin: RNA processing > organelle machinery > RNA modification > C-to-U RNA editing > PPR-type RNA editing factor activities

Genes assigned to this bin (1):
- Atru.BG.186.p
